A KEGG organism pathway
Organism: Flavobacterium plurextorum (Prokaryotes > Bacteria > Bacteroidota > Flavobacterium)
Derived from the reference map by orthology, which does not show that the pathway is active here.

Reaction sequence 1:
Step 1: Acetyl-CoA + Oxaloacetate <=> Citrate. Citrate + CoA <=> Acetyl-CoA + H2O + Oxaloacetate (R00351, EC 2.3.3.1). Catalysed by citrate synthase: NLG42_01680.
Step 2: Citrate <=> cis-Aconitate. Citrate <=> cis-Aconitate + H2O (R01325, EC 4.2.1.3). Catalysed by aconitate hydratase: NLG42_10110; aconitate hydratase 2 / 2-methylisocitrate dehydratase: NLG42_10105.
Step 3: cis-Aconitate <=> Isocitrate. Isocitrate <=> cis-Aconitate + H2O (R01900, EC 4.2.1.3). Catalysed by aconitate hydratase: NLG42_10110; aconitate hydratase 2 / 2-methylisocitrate dehydratase: NLG42_10105.
Step 4: Isocitrate => Glyoxylate. Isocitrate <=> Succinate + Glyoxylate (R00479, EC 4.1.3.1). Catalysed by isocitrate/methylisocitrate lyase: aceA (NLG42_08445).
Step 5: Acetyl-CoA + Glyoxylate <=> (S)-Malate. (S)-Malate + CoA <=> Acetyl-CoA + H2O + Glyoxylate (R00472, EC 2.3.3.9). Catalysed by malate synthase: aceB (NLG42_08440).
Step 6: (S)-Malate <=> Oxaloacetate. (S)-Malate + NAD+ <=> Oxaloacetate + NADH + H+ (R00342, EC 1.1.1.37). Catalysed by malate dehydrogenase: mdh (NLG42_11800).

Reaction sequence 2 (genes listed for only part of it):
Step 1: Propanoyl-CoA => (S)-Methylmalonyl-CoA. Reaction R01859. No gene is listed for this step.
Step 2: (S)-Methylmalonyl-CoA => (R)-Methylmalonyl-CoA. (R)-Methylmalonyl-CoA <=> (S)-Methylmalonyl-CoA (R02765, EC 5.1.99.1). Catalysed by methylmalonyl-CoA/ethylmalonyl-CoA epimerase: mce (NLG42_03220).
Step 3: (R)-Methylmalonyl-CoA <=> Succinyl-CoA (R00833, EC 5.4.99.2). Catalysed by methylmalonyl-CoA mutase: NLG42_00045, scpA (NLG42_00050).

Further reactions:
- Acetyl-CoA => Acetoacetyl-CoA. 2 Acetyl-CoA <=> CoA + Acetoacetyl-CoA (R00238, EC 2.3.1.9). Catalysed by acetyl-CoA C-acetyltransferase: NLG42_21860, NLG42_22145.
- (2S)-Ethylmalonyl-CoA <=> (2R)-Ethylmalonyl-CoA (R09979, EC 5.1.99.1). Catalysed by methylmalonyl-CoA/ethylmalonyl-CoA epimerase: mce.
- 2-Phosphoglycolate => Glycolate. 2-Phosphoglycolate + H2O <=> Glycolate + Orthophosphate (R01334, EC 3.1.3.18). Catalysed by phosphoglycolate phosphatase: NLG42_06685.
- Hydrogen peroxide => Oxygen. 2 Hydrogen peroxide <=> Oxygen + 2 H2O (R00009, EC 1.11.1.6). Catalysed by catalase: NLG42_12065.
- Glycine => L-Serine. 5,10-Methylenetetrahydrofolate + Glycine + H2O <=> Tetrahydrofolate + L-Serine (R00945, EC 2.1.2.1). Catalysed by glycine hydroxymethyltransferase: NLG42_17170.
- Glycine => Ammonia. Glycine + Tetrahydrofolate + NAD+ <=> 5,10-Methylenetetrahydrofolate + Ammonia + CO2 + NADH + H+ (R01221, EC 1.4.1.27). Catalysed by glycine cleavage system P protein (glycine dehydrogenase): gcvP (NLG42_02045); dihydrolipoyl dehydrogenase: lpdA (NLG42_22530), lpdA (NLG42_10965); glycine cleavage system T protein (aminomethyltransferase): gcvT (NLG42_13265); glycine cleavage system H protein: gcvH (NLG42_08000), NLG42_16100.
- L-Glutamate => L-Glutamine. ATP + L-Glutamate + Ammonia <=> ADP + Orthophosphate + L-Glutamine (R00253, EC 6.3.1.2). Catalysed by glutamine synthetase: NLG42_12160, NLG42_12165.
- Acetate => Acetyl-CoA. ATP + Acetate + CoA <=> AMP + Diphosphate + Acetyl-CoA (R00235, EC 6.2.1.1). Catalysed by acetyl-CoA synthetase: acs (NLG42_15795).
- 4-Hydroxy-2-oxoglutarate <=> Pyruvate + Glyoxylate (R00470, EC 4.1.3.42). Catalysed by 2-dehydro-3-deoxyphosphogluconate aldolase / (4S)-4-hydroxy-2-oxoglutarate aldolase: NLG42_18960, NLG42_03275.
- N-Formylderivatives => Formate. 10-Formyltetrahydrofolate + H2O <=> Formate + Tetrahydrofolate (R00944, EC 3.5.1.10). Catalysed by formyltetrahydrofolate deformylase: purU (NLG42_12070).

Compounds on the reference map, across all species:
Oxygen; CO2; Ammonia; Pyruvate; Acetyl-CoA; L-Glutamate; 2-Oxoglutarate; Hydrogen peroxide; Acetate; Oxaloacetate; Glycine; Succinate; Glyoxylate; Formate; L-Glutamine; L-Serine; Succinyl-CoA; Propanoyl-CoA; Glycerone phosphate; Butanoyl-CoA; (S)-Malate; Citrate; Glycolate; Hydroxypyruvate; 3-Phospho-D-glycerate; Oxalate; D-Glycerate; Glycolaldehyde; Isocitrate; Oxalyl-CoA; Acetoacetyl-CoA; cis-Aconitate; meso-Tartaric acid; 2-Phospho-D-glycerate; (S)-Methylmalonyl-CoA; Formyl-CoA; Crotonoyl-CoA; Pentanoyl-CoA; (R,R)-Tartaric acid; Dihydroxyfumarate; 2-Phosphoglycolate; 4-Hydroxy-2-oxoglutarate; 2-Hydroxy-3-oxopropanoate; D-Ribulose 1,5-bisphosphate; (R)-Methylmalonyl-CoA; Ethylene glycol; Mesaconate; 3-Ethylmalate; 3-Oxalomalate; 3-Propylmalate; Formyl phosphate; 2-Hydroxy-3-oxoadipate; 2-Hydroxy-3-oxosuccinate; trans-2,3-Epoxysuccinate; (R)-3-Hydroxybutanoyl-CoA; L-threo-3-Methylaspartate; L-Malyl-CoA; L-erythro-3-Methylmalyl-CoA; 2-Methylfumaryl-CoA; N-Formylderivatives; (2S)-Ethylmalonyl-CoA; (2S)-Methylsuccinyl-CoA; (2R)-Ethylmalonyl-CoA; D-Ribulose 1-phosphate

The pathway described above: Glyoxylate and dicarboxylate metabolism - Flavobacterium plurextorum
KEGG pathway fplu00630
Class: Metabolism > Carbohydrate metabolism

Modules complete in this genome:
- Glyoxylate cycle (M00012)
- Glycine cleavage system (M00621)

Related pathways:
- Glycolysis / Gluconeogenesis; Citrate cycle (TCA cycle); Pentose phosphate pathway; Ascorbate and aldarate metabolism; Fatty acid degradation; Purine metabolism; Alanine, aspartate and glutamate metabolism; Glycine, serine and threonine metabolism; Pyruvate metabolism; Carbon fixation by Calvin cycle; Vitamin B6 metabolism; Nitrogen metabolism
